Predicted complex BUD6-YOR304C-A
Organism: Saccharomyces cerevisiae S288C
Complex Portal accession: CPX-27380

Components:
- YOR304C-A (Uncharacterized protein YOR304C-A, UniProt O14468)
- BUD6 (Bud site selection protein 6, UniProt P41697)

Evidence: machine learning method evidence used in automatic assertion (ECO:0008004)